Organism: Zea mays
Source: MapMan bin assignment (MapMan store resource 537)

Genes assigned to this bin (1):
- LOC100194361 (uncharacterized LOC100194361)

MapMan bin: RNA processing > pre-RNA splicing > U2-type-intron-specific major spliceosome > U6-associated LSm accessory ribonucleoprotein complex > component LSm3
Identifier: 16.1.1.7.3
Parent bin: RNA processing > pre-RNA splicing > U2-type-intron-specific major spliceosome > U6-associated LSm accessory ribonucleoprotein complex
